Negative regulation of TCF-dependent signaling by WNT ligand antagonists

Organism: Bos taurus
Source: Reactome R-BTA-3772470; GO: negative regulation of canonical Wnt signaling pathway (GO:0090090)

Inferred computationally, by protein orthology, from the curated human pathway; names of forms and residue numbers follow that pathway's proteins.

Parent pathway: TCF dependent signaling in response to WNT

References, PMID: 15908424, 10383463, 12775774, 11357136, 9450748, 10347172, 18322270, 11448771, 17143291

Steps:

Reaction 1: SOST binds LRP5/6
Equation: SOST [extracellular region] + LRP5/6 [plasma membrane] => SOST:LRP5/6 [plasma membrane]
Where:
  LRP5/6 = any of LRP6, LRP5
  SOST:LRP5/6 = complex of SOST, LRP5/6
References, PMID: 15908424, 15778503, 19208630

Members (3): LRP5, LRP6, SOST